One subsystem of AGORA2 Cronobacter sakazakii ES15, a genome-scale metabolic model of Cronobacter sakazakii ES15, version 2.01: 3 reactions and 2 genes.

- 6,7-dihydrobiopterin + H+ + NADH => NAD+ + 5,6,7,8-tetrahydrobiopterin in the cytosol. 6, 7-Dihydropteridine Reductase (EC 1.5.1.34), encoded by ES15_RS10195.
- GTP + H2O => 7,8-dihydroneopterin 3-triphosphate(4-) + Formate + H+ in the cytosol. GTP Cyclohydrolase I (EC 3.5.4.16), encoded by 1138308.5.1321_1.peg.
- 6,7-dihydrobiopterin + H+ + NADPH => NADP+ + 5,6,7,8-tetrahydrobiopterin in the cytosol. NADPH:6, 7-Dihydropteridine Oxidoreductase Ec:1.5.1.34, encoded by ES15_RS10195.

Subsystem: Tetrahydrobiopterin metabolism